# Starch and sucrose metabolism - Sulfolobales archaeon HS-7
KEGG pathway sahs00500
Organism: Sulfolobales archaeon HS-7 (Prokaryotes > Archaea > Thermoproteota > unclassified Sulfolobales)
Genes are placed on KEGG's reference pathway by orthology. The organism may not use every step.
Class: Metabolism > Carbohydrate metabolism

Trehalose biosynthesis, D-glucose-1P => trehalose (module M00565, partly present)
Step 1: D-Glucose 1-phosphate => ADP-glucose. Reaction R00948. No gene is listed for this step.
Step 2: ADP-glucose => Amylose. ADP-glucose + Amylose <=> ADP + Amylose (R02421, EC 2.4.1.21). Catalysed by starch synthase: HS7_01490.
Step 3: Amylose => Starch. Reaction R02110. No gene is listed for this step.
Step 4: Starch => Maltodextrin. Starch + n H2O <=> (n+1) Maltodextrin (R11261, EC 3.2.1.68). Catalysed by isoamylase: HS7_02990.
Step 5: Maltodextrin <=> 1-alpha-D-[(1->4)-alpha-D-Glucosyl](n-1)-alpha-D-glucopyranoside (R01824, EC 5.4.99.15). Catalysed by (1->4)-alpha-D-glucan 1-alpha-D-glucosylmutase: HS7_03000.
Step 6: 1-alpha-D-[(1->4)-alpha-D-Glucosyl](n-1)-alpha-D-glucopyranoside => alpha,alpha-Trehalose. 1-alpha-D-[(1->4)-alpha-D-Glucosyl](n-1)-alpha-D-glucopyranoside + H2O <=> alpha,alpha-Trehalose + Maltodextrin (R11256, EC 3.2.1.141). Catalysed by maltooligosyltrehalose trehalohydrolase: HS7_02980.

Further reactions
  D-Glucose 1-phosphate <=> D-Glucose 6-phosphate (R08639, EC 5.4.2.2). Catalysed by phosphomannomutase / phosphoglucomutase: HS7_16760.
  D-Glucose + ADP-glucose => alpha,alpha-Trehalose. ADP-glucose + D-Glucose <=> alpha,alpha-Trehalose + ADP (R08946, EC 2.4.1.245). Catalysed by trehalose synthase: HS7_05280.
  D-Glucose + UDP-glucose => alpha,alpha-Trehalose. UDP-glucose + D-Glucose <=> alpha,alpha-Trehalose + UDP (R11306, EC 2.4.1.245). Catalysed by trehalose synthase: HS7_05280.
  D-Glucose 6-phosphate <=> D-Fructose 6-phosphate (R00771, EC 5.3.1.9). Catalysed by glucose/mannose-6-phosphate isomerase: HS7_03650.
  Starch => D-Glucose. Starch + H2O <=> D-Glucose + Starch (R01790, EC 3.2.1.3). Catalysed by glucoamylase: HS7_05080.
  Starch <=> Dextrin + Maltose (R02112, EC 3.2.1.1). Catalysed by alpha-amylase: HS7_01500.
  Maltose => D-Glucose. Maltose + H2O <=> 2 D-Glucose (R00028, EC 3.2.1.20). Catalysed by alpha-glucosidase: HS7_04900, HS7_11740.
  Dextrin => D-Glucose. Dextrin + H2O <=> D-Glucose + Dextrin (R01791, EC 3.2.1.3). Catalysed by glucoamylase: HS7_05080.
  Maltodextrin => Maltose. Maltodextrin + H2O <=> Maltose (R11262, EC 3.2.1.1). Catalysed by alpha-amylase: HS7_01500.
  Sucrose => D-Glucose + D-Fructose. Sucrose + H2O <=> D-Fructose + D-Glucose (R00801, EC 3.2.1.20). Catalysed by alpha-glucosidase: HS7_04900, HS7_11740.
